A KEGG organism pathway
Organism: Scandinavium goeteborgense (Prokaryotes > Bacteria > Enterobacteria > Scandinavium)
Projected from a reference pathway through KEGG orthologs, so not all of it need apply to this organism.

[Reactions]
- Propenoyl-CoA <=> 3-Hydroxypropionyl-CoA. 3-Hydroxypropionyl-CoA <=> Propenoyl-CoA + H2O (R03045, EC 4.2.1.17). Catalysed by enoyl-CoA hydratase: A8O29_012305; 3-hydroxyacyl-CoA dehydrogenase / enoyl-CoA hydratase / 3-hydroxybutyryl-CoA epimerase: fadJ (A8O29_006805); 3-hydroxyacyl-CoA dehydrogenase / enoyl-CoA hydratase / 3-hydroxybutyryl-CoA epimerase / enoyl-CoA isomerase: fadB (A8O29_021490).
- beta-Alanine <=> 3-Oxopropanoate. beta-Alanine + 2-Oxoglutarate <=> 3-Oxopropanoate + L-Glutamate (R00908, EC 2.6.1.19). Catalysed by 4-aminobutyrate aminotransferase: A8O29_001950.
- beta-Alanine => Pantothenate. ATP + (R)-Pantoate + beta-Alanine <=> AMP + Diphosphate + Pantothenate (R02473, EC 6.3.2.1). Catalysed by pantoate--beta-alanine ligase: panC (A8O29_018890).
- L-Aspartate => beta-Alanine. L-Aspartate <=> beta-Alanine + CO2 (R00489, EC 4.1.1.11). Catalysed by aspartate 1-decarboxylase: panD (A8O29_018895).
- 3-Aminopropanal => beta-Alanine. 3-Aminopropanal + NAD+ + H2O <=> beta-Alanine + NADH + H+ (R00904, EC 1.2.1.3). Catalysed by aldehyde dehydrogenase (NAD+): A8O29_004180.
- 4-Aminobutyraldehyde => 4-Aminobutanoate. 4-Aminobutyraldehyde + NAD+ + H2O <=> 4-Aminobutanoate + NADH + H+ (R02549, EC 1.2.1.19, 1.2.1.3). Catalysed by aldehyde dehydrogenase (NAD+): A8O29_004180; aminobutyraldehyde dehydrogenase: patD (A8O29_012055).
- 1,3-Diaminopropane => 3-Aminopropanal. 1,3-Diaminopropane + Oxygen + H2O <=> 3-Aminopropanal + Ammonia + Hydrogen peroxide (R03139, EC 1.4.3.21). Catalysed by primary-amine oxidase: tynA (A8O29_012340).

The pathway described above: beta-Alanine metabolism - Scandinavium goeteborgense
KEGG pathway sgoe00410
Class: Metabolism > Metabolism of other amino acids
